A KEGG organism pathway
Organism: Flavobacterium commune (Prokaryotes > Bacteria > Bacteroidota > Flavobacterium)
Genes are placed on KEGG's reference pathway by orthology. The organism may not use every step.

## Reaction sequence 1
Step 1: D-Glucose 1-phosphate => dTDP-glucose. dTTP + D-Glucose 1-phosphate <=> Diphosphate + dTDP-glucose (R02328, EC 2.7.7.24). Catalysed by glucose-1-phosphate thymidylyltransferase: BIW12_03240, BIW12_06345, BIW12_15865.
Step 2: dTDP-glucose => dTDP-4-oxo-6-deoxy-D-glucose. dTDP-glucose <=> dTDP-4-oxo-6-deoxy-D-glucose + H2O (R06513, EC 4.2.1.46). Catalysed by dTDP-glucose 4,6-dehydratase: BIW12_03245, BIW12_06480.
Step 3: dTDP-4-oxo-6-deoxy-D-glucose <=> dTDP-4-dehydro-beta-L-rhamnose (R06514, EC 5.1.3.13). Catalysed by dTDP-4-dehydrorhamnose 3,5-epimerase: BIW12_03255.
Step 4: dTDP-4-dehydro-beta-L-rhamnose => dTDP-L-rhamnose. dTDP-L-rhamnose + NADP+ <=> dTDP-4-dehydro-beta-L-rhamnose + NADPH + H+ (R02777, EC 1.1.1.133). Catalysed by dTDP-4-dehydrorhamnose reductase: BIW12_03250.

## Further reactions
* D-Glucose 1-phosphate <=> D-Glucose 6-phosphate (R08639, EC 5.4.2.2). Catalysed by phosphoglucomutase: BIW12_01540.

## Compounds on the reference map, across all species
D-Glucose; D-Glucose 6-phosphate; D-Glucose 1-phosphate; myo-Inositol; Streptomycin; dTDP-4-dehydro-beta-L-rhamnose; 2,4,6/3,5-Pentahydroxycyclohexanone; dTDP-glucose; Streptidine 6-phosphate; Streptomycin 6-phosphate; 1-Amino-1-deoxy-scyllo-inositol; Dihydrostreptomycin 6-phosphate; 1-Amino-1-deoxy-scyllo-inositol 4-phosphate; 1-Guanidino-1-deoxy-scyllo-inositol 4-phosphate; 1D-1-Guanidino-3-amino-1,3-dideoxy-scyllo-inositol; dTDP-L-rhamnose; dTDP-L-dihydrostreptose; 1D-myo-Inositol 3-phosphate; 1-Guanidino-1-deoxy-scyllo-inositol; 1D-1-Guanidino-1-deoxy-3-dehydro-scyllo-inositol; O-(1->4)-alpha-L-Dihydrostreptosyl-streptidine 6-phosphate; NDP-N-methyl-L-glucosamine; N1-Amidinostreptamine 6-phosphate; dTDP-4-oxo-6-deoxy-D-glucose

Name of this pathway: Streptomycin biosynthesis - Flavobacterium commune
KEGG pathway fcm00521
Class: Metabolism > Biosynthesis of other secondary metabolites

Streptomycin is an aminocyclitol-aminoglycoside antibiotic produced by Streptomyces griseus. Streptomycin consists of aminocyclitol (streptidine), 6-deoxyhexose (streptose), and N-methyl-L-glucosamine moieties, which are formed by independent biosynthetic pathways. All of the moieties are derived from D-glucose. The streptidine moiety is synthesized via myo-inositol, which is then oxidized at C-1 and transaminated to give scyllo-inosamine. After phosphorylation, the compound is transamidinated by arginine. The same procedure is repeated at the C-3 position. The streptose moiety is made from D-glucose via a dTDP-glucose pathway. The exact biosynthetic route for the N-methyl-L-glucosamine moiety is unknown, though the biosynthetic gene cluster have been proposed.

## Modules complete in this genome
* dTDP-L-Rha biosynthesis, Glc-1P => dTDP-L-Rha (M00793)

## Related pathways
* Polyketide sugar unit biosynthesis
